# ABC transporters - Rickettsia australis
KEGG pathway rau02010
Organism: Rickettsia australis (Prokaryotes > Bacteria > Alphaproteobacteria > Rickettsia)
Derived from the reference map by orthology, which does not show that the pathway is active here.
Class: Environmental Information Processing > Membrane transport

Interactions and regulation (reference wiring, genes placed by orthology):
Key: -> activation, -| inhibition, => induced expression, =| repressed expression, --- binding, -+- dissociation, ..> indirect effect, -/- lost interaction, ... state change.
Lipopolysaccharide is linked to the complex of MC5_00910 [wzt] + MC5_00905 [wzm] (relation type not given)
Lipoprotein is linked to the complex of MC5_02405 [lolD] + MC5_02410 [lolC_E_F] (relation type not given)
Lipopolysaccharide is linked to the complex of MC5_04550 [lptB] + MC5_01845 [lptG] + MC5_01055 [lptF] (relation type not given)
Heme is linked to the complex of MC5_01705 [ccmA] + MC5_06160 [ccmB] + MC5_01370 [ccmC] (relation type not given)
Phospholipid is linked to the complex of MC5_00115 [mlaF] + MC5_00125 [mlaE] + MC5_00860 [mlaC] + MC5_01950 [mlaD] (relation type not given)
Zinc cation is linked to the complex of MC5_01345 [znuC] + MC5_03070 [znuB] + MC5_00175 [znuA] (relation type not given)
Biotin is linked to MC5_04445 [bioY] (relation type not given)
Biotin is linked to MC5_04445 [bioY] (relation type not given)

Genes:
MC5_00860: hypothetical protein [K07323]
MC5_01950: ABC transporter substrate binding protein [K02067]
MC5_00125: ABC transporter permease protein [K02066]
MC5_00115: ribonucleotide ABC transporter ATP-binding protein [K02065]
MC5_00175: zinc/manganese ABC transporter substrate binding protein [K09815]
MC5_03070: Zinc/manganese ABC transporter permease protein [K09816]
MC5_01345: Zinc ABC transporter ATP-binding protein [K09817; EC 7.2.2.20]
MC5_04445: BioY family protein [K03523]
MC5_00905: O-antigen export system permease protein RfbA [K09690]
MC5_00910: O-antigen export system ATP-binding protein RfbE [K09691; EC 7.5.2.14]
MC5_02410: lipoprotein releasing system, transmembrane protein [K09808]
MC5_02405: lipoprotein releasing system ATP-binding protein LolD [K09810; EC 7.6.2.-]
MC5_01370: Heme exporter protein C [K02195]
MC5_06160: heme exporter protein B [K02194]
MC5_01705: cytochrome c biogenesis protein CcmA [K02193; EC 7.6.2.5]
MC5_01055: hypothetical protein [K07091]
MC5_01845: permease [K11720]
MC5_04550: ABC transporter ATP-binding protein [K06861; EC 7.5.2.5]
MC5_05165: multidrug resistance protein [K11085; EC 7.5.2.6]
MC5_06645: multidrug resistance protein Atm1 [K24821]
MC5_05770: Alkaline protease secretion ATP-binding protein AprD [K12536]
